KBase model GCF_000470655.1: Fatty acid elongation
Organism: Halorhabdus tiamatea SARL4B
11 reactions and 2 genes.
The model file names no subsystems; reactions are grouped by the subsystem or pathway that their identifiers have in BiGG, VMH, KEGG or MetaCyc, so a group may be only a fragment of its pathway.

reaction | equation | compartment | EC | gene rule | PMID
rxn03248_c0: Hexanoyl-CoA:acetyl-CoA C-acyltransferase | Acetyl-CoA + Hexanoyl-CoA ⇌ CoA + 3-Oxooctanoyl-CoA | cytosol | 2.3.1.16 | HTIA_RS01745 | -
rxn03245_c0: (S)-Hydroxydecanoyl-CoA hydro-lyase | (S)-Hydroxydecanoyl-CoA ⇌ H2O + (2E)-Decenoyl-CoA | cytosol | 4.2.1.17, 4.2.1.74 | HTIA_RS13765 | -
rxn02911_c0: (S)-3-Hydroxydodecanoyl-CoA hydro-lyase | (S)-3-Hydroxydodecanoyl-CoA ⇌ H2O + (2E)-Dodecenoyl-CoA | cytosol | 4.2.1.17, 4.2.1.74 | HTIA_RS13765 | -
rxn03240_c0: (S)-3-Hydroxyhexadecanoyl-CoA hydro-lyase | (S)-3-Hydroxyhexadecanoyl-CoA ⇌ H2O + (2E)-Hexadecenoyl-CoA | cytosol | 4.2.1.17, 4.2.1.74 | HTIA_RS13765 | -
rxn02680_c0: Octanoyl-CoA:acetyl-CoA C-acyltransferase | Acetyl-CoA + Octanoyl-CoA ⇌ CoA + 3-Oxodecanoyl-CoA | cytosol | 2.3.1.16 | HTIA_RS01745 | -
rxn02804_c0: myristoyl-CoA:acetylCoA C-myristoyltransferase | Acetyl-CoA + Myristoyl-CoA ⇌ CoA + 3-Oxopalmitoyl-CoA | cytosol | 2.3.1.155, 2.3.1.16 | HTIA_RS01745 | -
rxn03247_c0: (S)-Hydroxyoctanoyl-CoA hydro-lyase | (S)-Hydroxyoctanoyl-CoA ⇌ H2O + (2E)-Octenoyl-CoA | cytosol | 4.2.1.17, 4.2.1.74 | HTIA_RS13765 | -
rxn03243_c0: Decanoyl-CoA:acetyl-CoA C-acyltransferase | Acetyl-CoA + Decanoyl-CoA ⇌ CoA + 3-Oxododecanoyl-CoA | cytosol | 2.3.1.16 | HTIA_RS01745 | -
rxn00874_c0: butanoyl-CoA:acetyl-CoA C-butanoyltransferase | Acetyl-CoA + Butyryl-CoA ⇌ CoA + 3-Oxohexanoyl-CoA | cytosol | 2.3.1.16, 2.3.1.9 | HTIA_RS01745 | -
rxn03241_c0: (S)-3-Hydroxytetradecanoyl-CoA hydro-lyase | (S)-3-Hydroxytetradecanoyl-CoA ⇌ H2O + (2E)-Tetradecenoyl-CoA | cytosol | 4.2.1.17, 4.2.1.74 | HTIA_RS13765 | -
rxn06510_c0: Lauroyl-CoA:acetyl-CoA C-acyltransferase | Acetyl-CoA + Lauroyl-CoA ⇌ CoA + 3-Oxotetradecanoyl-CoA | cytosol | 2.3.1.16 | HTIA_RS01745 | -

Genes: HTIA_RS01745, HTIA_RS13765